Anaplerotic Reactions in Virgibacillus dokdonensis Marseille P2545
Subsystem of EMBL GEMs Virgibacillus dokdonensis Marseille P2545, a genome-scale metabolic model of Virgibacillus dokdonensis Marseille P2545. It holds 7 reactions and 8 genes.
The model file names no subsystems; reactions are grouped by the subsystem or pathway that their identifiers have in BiGG, VMH, KEGG or MetaCyc, so a group may be only a fragment of its pathway.

- Isocitrate => Glyoxylate + Succinate in the cytosol. Isocitrate lyase (EC 4.1.3.1), encoded by WP_077705117.1.
- Acetyl-CoA + Glyoxylate + H2O => Coenzyme A + H+ + L-Malate in the cytosol. Malate synthase (EC 2.3.3.9), encoded by WP_077702663.1.
- L-Malate + Nicotinamide adenine dinucleotide => CO2 + Nicotinamide adenine dinucleotide - reduced + Pyruvate in the cytosol. Malic enzyme (NAD) (EC 1.1.1.39), encoded by WP_077703287.1.
- L-Malate + Nicotinamide adenine dinucleotide phosphate => CO2 + Nicotinamide adenine dinucleotide phosphate - reduced + Pyruvate in the cytosol. Malic enzyme (NADP) (EC 1.1.1.40), encoded by WP_077703287.1.
- H2O + Diphosphate => H+ + 2 Phosphate in the cytosol. Inorganic diphosphatase (EC 3.6.1.1), encoded by WP_077703281.1 or WP_077705760.1 or WP_077706579.1 or WP_077706862.1.
- H2O + Inorganic triphosphate => H+ + Phosphate + Diphosphate in the cytosol. Inorganic triphosphatase (EC 3.6.1.25), encoded by WP_077706579.1 or WP_077706862.1.
- ATP + Oxaloacetate => ADP + CO2 + Phosphoenolpyruvate in the cytosol. Phosphoenolpyruvate carboxykinase (EC 4.1.1.49), encoded by WP_077703223.1.

Genes: WP_077705117.1, WP_077702663.1, WP_077703287.1, WP_077703281.1, WP_077705760.1, WP_077706579.1, WP_077706862.1, WP_077703223.1